thiosulfate disproportionation IV (rhodanese)

Organism: Amborella trichopoda
Source: AmborellaCyc enzyme list, placed on PMN pathways by enzyme name (computationally predicted pathway/genome database)

Reaction steps:
1. thiosulfate + hydrogen cyanide => 2 H+ + sulfite + thiocyanate (EC 2.8.1.1; THIOSULFATE-SULFURTRANSFERASE-RXN; location: periplasm (sensu Gram-negative Bacteria), cytosol)
   enzyme: thiosulfate sulfurtransferase, encoded by V1.0_SCAFFOLD00001.166, V1.0_SCAFFOLD00018.124, V1.0_SCAFFOLD00032.8

Genes (3): V1.0_SCAFFOLD00001.166, V1.0_SCAFFOLD00018.124, V1.0_SCAFFOLD00032.8

Identifier: PWY-5350
Pathway class: Thiosulfate Disproportionation
Evidence in the reference record: experimental

Summary (from the reference record of this pathway):
Cyanide may be produced in plants during a number of biochemical processes including cyanogenic glucoside degradation and ethylene biosynthesis I (plants) (rev in ). Cyanide is quite toxic and plants need mechanisms to protect themselves from this compound. β-cyanoalanine synthases appear to play a primary role in cyanide detoxification in plants (shown in the cyanide degradation pathway), however, other mechansims, such as the thiosulfanate disproportionation depicted in this pathway, may also be part of the cyanide detoxification process. Although the majority of cyanide may be actively metabolised by plants, cyanide may also contribute to the regulation of several plant processes such as ethylene biosynthesis, nitrate assimiliation, and seed germination. Arabidopsis plants have been shown to have thiosulfate sulfurtransferase activity that increases during the 5th and 6th week of the plant growth period [PMID 17408957]. Several sulfurtransferase enzymes have been shown to accept thiosulfate as a substrate in vitro, including ST1 (3-mercaptopyruvate sulfurtransferase), ST2 (3-mercaptopyruvate sulfurtransferase), and ST16 (sulfurtransferase), however, based on their low activity with this substrate, these are not good candidates for participating in this pathway in vivo [PMID 12482606, 10951223]. However, STR18 shows a high degree of activity in vitro [PMID 12482606] and its expression levels are only detectable in 5 and 6 week-old plants, closely matching the rise in thiosulfate sulfurtransferase activity observed in mature plants [PMID 17408957].
